# Cell cycle organisation > DNA replication > maturation > DNA ligase (LIG1)

Organism: Acer truncatum
Source: MapMan bin assignment (PLAZA 5.0)

Genes assigned to this bin (1):
- Atru.chr3.3525

Identifier: 13.2.4.3
Parent bin: Cell cycle organisation > DNA replication > maturation
